MapMan bin: Amino acid metabolism > biosynthesis > glutamate family > glutamate-derived amino acids > ornithine > N-acetylglutamate synthase
Species: Lolium perenne
Database: MapMan bin assignment (PLAZA 5.0)
Identifier: 4.1.1.1.1.1
Parent bin: Amino acid metabolism > biosynthesis > glutamate family > glutamate-derived amino acids > ornithine

Genes assigned to this bin (2):
- V3.Lp_chr2_0G5920
- V3.Lp_chr4_0G17146
